UDP-alpha-D-xylose biosynthesis in Callaeas wilsoni

Class: Nucleotide-sugar biosynthesis. Proteins placed by automatic annotation (unreviewed entries).

Sub-pathway: UDP-alpha-D-xylose from UDP-alpha-D-glucuronate
Step 1 of 1: UDP-glucuronate decarboxylase (EC 4.1.1.35). Genes: Uxs1 (CALWIL_R11548, A0A7L4L1A4)
  UDP-alpha-D-glucuronate + H(+) = UDP-alpha-D-xylose + CO2 [RHEA:23916]
